UDP-alpha-D-glucuronate biosynthesis in Syphacia muris

Class: Nucleotide-sugar biosynthesis. Proteins placed by automatic annotation (unreviewed entries).

Sub-pathway: UDP-alpha-D-glucuronate from UDP-alpha-D-glucose
Step 1 of 1: UDP-glucose 6-dehydrogenase (EC 1.1.1.22). Genes: A0A0N5AMD7
  UDP-alpha-D-glucose + 2 NAD(+) + H2O = UDP-alpha-D-glucuronate + 2 NADH + 3 H(+) [RHEA:23596]
